Biosynthesis of various plant secondary metabolites - Candidatus Micrarchaeum sp. A_DKE
KEGG pathway miy00999
Organism: Candidatus Micrarchaeum sp. A_DKE (Prokaryotes > Archaea > Microcaldota > Micrarchaeum)
Genes are placed on KEGG's reference pathway by orthology. The organism may not use every step.
Only part of this genome's gene assignments is listed here.
Class: Metabolism > Biosynthesis of other secondary metabolites

[Reactions]
  L-Methionine => S-Adenosyl-L-methionine. Orthophosphate + Diphosphate + S-Adenosyl-L-methionine <=> ATP + L-Methionine + H2O (R00177, EC 2.5.1.6). Catalysed by S-adenosylmethionine synthetase: mat_2 (Micr_00755).
